Organism: Streptomyces venezuelae. Proteins placed by automatic annotation (unreviewed entries).

Sub-pathway: XMP from IMP
Step 1 of 1: IMP dehydrogenase (EC 1.1.1.205). Genes: guaB (DEJ47_22950, A0A5P2BEJ5)
  IMP + NAD(+) + H2O = XMP + NADH + H(+) [RHEA:11708]

Pathway: XMP biosynthesis via de novo pathway (purine metabolism) in Streptomyces venezuelae.
